Organism: Pseudozyma flocculosa. Proteins placed by automatic annotation (unreviewed entries).

Other members. Genes: PSFLO_03034 (A0A5C3F2A1)

Pathway: purine nucleoside salvage (purine metabolism) in Pseudozyma flocculosa.
